# Caprolactam degradation - Caulobacter sp. K31
KEGG pathway cak00930
Organism: Caulobacter sp. K31 (Prokaryotes > Bacteria > Alphaproteobacteria > Caulobacter)
Derived from the reference map by orthology, which does not show that the pathway is active here.
Class: Metabolism > Xenobiotics biodegradation and metabolism

[Reactions]
epsilon-Caprolactone => 6-Hydroxyhexanoic acid. epsilon-Caprolactone + H2O <=> 6-Hydroxyhexanoic acid (R03751, EC 3.1.1.17, 3.1.1.83). Catalysed by gluconolactonase: Caul_3389, Caul_0625; epsilon-lactone hydrolase: Caul_5125, Caul_5278, Caul_0960.
Adipyl-CoA => 5-Carboxy-2-pentenoyl-CoA. Adipyl-CoA + FAD <=> 5-Carboxy-2-pentenoyl-CoA + FADH2 (R06943, EC 1.3.99.-). Catalysed by acyl-CoA dehydrogenase: Caul_0274, Caul_0413.
5-Carboxy-2-pentenoyl-CoA => (3S)-3-Hydroxyadipyl-CoA. 5-Carboxy-2-pentenoyl-CoA + H2O <=> (3S)-3-Hydroxyadipyl-CoA (R06942, EC 4.2.1.17). Catalysed by 3-hydroxyacyl-CoA dehydrogenase / enoyl-CoA hydratase / 3-hydroxybutyryl-CoA epimerase: Caul_0125.
(3S)-3-Hydroxyadipyl-CoA => 3-Oxoadipyl-CoA. (3S)-3-Hydroxyadipyl-CoA + NAD+ <=> 3-Oxoadipyl-CoA + NADH + H+ (R06941, EC 1.1.1.35). Catalysed by 3-hydroxyacyl-CoA dehydrogenase / enoyl-CoA hydratase / 3-hydroxybutyryl-CoA epimerase: Caul_0125.
Cyclohexyl isocyanide => N-Cyclohexylformamide. N-Cyclohexylformamide <=> Cyclohexyl isocyanide + H2O (R05771, EC 4.2.1.103). Catalysed by cyclohexyl-isocyanide hydratase: Caul_4318.
Cyclohexane => Cyclohexanol. Cyclohexane + Oxygen + NADH + H+ <=> Cyclohexanol + NAD+ + H2O (R06945, EC 1.14.15.3). Catalysed by alkane 1-monooxygenase: Caul_5439.
